Organism: Lactuca sativa
Source: MapMan bin assignment (PLAZA 5.0)

Factor (2):
Lsat_1_v5_gn_5_187560, Lsat_1_v5_gn_4_77381

Factor (2):
Lsat_1_v5_gn_9_103320, Lsat_1_v5_gn_5_147760

Factor (2):
Lsat_1_v5_gn_6_90700, Lsat_1_v5_gn_7_11121

Factor (2):
Lsat_1_v5_gn_1_67260, Lsat_1_v5_gn_5_152381

MapMan bin: Protein biosynthesis > organelle machinery > translation elongation
Identifier: 17.7.4
Parent bin: Protein biosynthesis > organelle machinery
Child terms with annotated genes: Protein biosynthesis > organelle machinery > translation elongation > elongation factor (EF-Tu) (2); Protein biosynthesis > organelle machinery > translation elongation > elongation factor (EF-Ts) (2); Protein biosynthesis > organelle machinery > translation elongation > elongation factor (EF-G) (2); Protein biosynthesis > organelle machinery > translation elongation > elongation factor (EF-P) (2)
